A KEGG organism pathway
Organism: Ignatzschineria larvae (Prokaryotes > Bacteria > other Gammaproteobacteria > Ignatzschineria)
The steps and any description are KEGG's general ones. This genome's genes are matched to them by orthology.
Only part of this genome's gene assignments is listed here.

Genes
  rpoA (WMO13_01170): DNA-directed RNA polymerase subunit alpha [K03040; EC 2.7.7.6]
  rpoB (WMO13_08140): DNA-directed RNA polymerase subunit beta [K03043; EC 2.7.7.6]
  rpoC (WMO13_08135): DNA-directed RNA polymerase subunit beta' [K03046; EC 2.7.7.6]
  rpoZ (WMO13_08895): DNA-directed RNA polymerase subunit omega [K03060; EC 2.7.7.6]

This pathway is RNA polymerase - Ignatzschineria larvae.
KEGG pathway ilv03020
Class: Genetic Information Processing > Transcription
